Glycogen biosynthesis in Macaca nemestrina

Class: Glycan biosynthesis. Proteins placed by automatic annotation (unreviewed entries).

Member: glycogen(starch) synthase (EC 2.4.1.11). Genes: ENSMNEG00000037629.1 (A0A2K6CXK0), ENSMNEG00000043621.1 (A0A2K6E0C4)
  [(1->4)-alpha-D-glucosyl](n) + UDP-alpha-D-glucose = [(1->4)-alpha-D-glucosyl](n+1) + UDP + H(+) [RHEA:18549]
Member: UTP--glucose-1-phosphate uridylyltransferase (EC 2.7.7.9). Genes: ENSMNEG00000038452.1 (A0A2K6D349)
  alpha-D-glucose 1-phosphate + UTP + H(+) = UDP-alpha-D-glucose + diphosphate [RHEA:19889]
